External stimuli response > pathogen > pattern-triggered immunity (PTI) network > bacterial elicitor response > protein kinase (BSK1)
Brassica rapa, MapMan bin assignment (PLAZA 5.0)

Identifier: 26.9.1.1.2
Parent bin: External stimuli response > pathogen > pattern-triggered immunity (PTI) network > bacterial elicitor response

Genes assigned to this bin (2):
- BraA01t00318Z
- BraA08t33597Z
